Gut microbiome atlas model msp_1637: Reactions with no subsystem (part 2 of 2)
Organism: unclassified Ruminococcaceae (metagenomic species pangenome msp_1637)
438 reactions.

reaction | equation | compartment | EC | gene rule | PMID
rxn03465: Acylneuraminyl hydrolase | H2O + GQ1 → Neu5Ac + GT1b | cytosol | 3.2.1.18 | - | -
rxn03467 | H2O + GT1b → Neu5Ac + GD1b | cytosol | 3.2.1.18 | - | -
rxn03548 | trans-3-Chloro-2-propene-1-ol → 2 H+ + 3-Chloroallyl aldehyde | cytosol | 1.1.1.1 | - | -
rxn03549 | cis-3-Chloro-2-propene-1-ol → 2 H+ + 3-Chloroallyl aldehyde | cytosol | 1.1.1.1 | - | -
rxn03608: 2-Hydroxy-5-methyl-cis,cis-muconic semialdehyde formylhydrolase | H2O + 2-Hydroxy-5-methyl-cis,cis-muconic semialdehyde → Formate + H+ + 2-Oxohex-trans-4-enoate | cytosol | 3.7.1.9 | - | -
rxn06947: Formyl-L-methionyl peptide amidohydrolase | H2O + Formyl-L-methionyl peptide ⇌ Formate + H+ + Methionyl peptide | cytosol | 3.5.1.88 | - | -
rxn03891: trans-hexaprenyltranstransferase | Isopentenyldiphosphate + all-trans-Hexaprenyl diphosphate → PPi + all-trans-Heptaprenyl diphosphate | cytosol | 2.5.1.30 | - | -
rxn12008 | Isopentenyldiphosphate + all-trans-Heptaprenyl diphosphate → PPi + Farnesylfarnesylgeraniol | cytosol | 2.5.1.- | - | -
rxn05028: (E)-octaprenyl-diphosphate:isopentenyl-diphosphate | Isopentenyldiphosphate + Farnesylfarnesylgeraniol → PPi + Solanesyl diphosphate | cytosol | 2.5.1.11 | - | -
rxn14012: (E)-nonaprenyl-diphosphate:isopentenyl-diphosphatenonaprenyltranstransferase | Isopentenyldiphosphate + Solanesyl diphosphate → PPi + all trans Decaprenyl diphosphate | cytosol | 2.5.1.- | - | -
rxn05030: di-trans,poly-cis-decaprenyl-diphosphate:isopentenyl-diphosphate | Isopentenyldiphosphate + all trans Decaprenyl diphosphate → PPi + Bactoprenyl diphosphate | cytosol | 2.5.1.31 | - | -
rxn08958: murein polymerizing transglycosylase 2 (three linked units) | Undecaprenyl-diphospho-N-acetylmuramoyl--N-acetylglucosamine-L-ala-D-glu-meso-2-6-diaminopimeloyl-D-ala-D-ala + two linked disacharide pentapeptide murein units (uncrosslinked, middle of chain) ⇌ Bactoprenyl diphosphate + three linked disacharide pentapeptide murein units (uncrosslinked, middle of chain) | cytosol | - | - | -
rxn08889: murein crosslinking transpeptidase 1A:(A2pm->D-ala) (periplasm) | three linked disacharide pentapeptide murein units (uncrosslinked, middle of chain) ⇌ 2 D-Alanine + three disacharide linked murein units (pentapeptide crosslinked tetrapeptide (A2pm->D-ala) tetrapeptide corsslinked tetrapeptide (A2pm->D-ala)) (middle of chain) | cytosol | - | - | -
rxn04092: D-alanine:oxygen oxidoreductase (deaminating) | H2O + O2 + D-Alanine → NH3 + Pyruvate + H2O2 | cytosol | 1.4.3.3, 1.4.3.19 | - | -
rxn08890: murein D,D-carboxypeptidase (murein5px4p) (periplasm) | H2O + two disacharide linked murein units, pentapeptide crosslinked tetrapeptide (A2pm->D-ala) (middle of chain) ⇌ D-Alanine + two disacharide linked murein units, tetrapeptide corsslinked tetrapeptide (A2pm->D-ala) (middle of chain) | cytosol | 3.4.16.4 | - | -
rxn08891: murein D,D-carboxypeptidase (murein5px4px4p) (periplasm) | H2O + three disacharide linked murein units (pentapeptide crosslinked tetrapeptide (A2pm->D-ala) tetrapeptide corsslinked tetrapeptide (A2pm->D-ala)) (middle of chain) ⇌ D-Alanine + three disacharide linked murein units (tetrapeptide crosslinked tetrapeptide (A2pm->D-ala) & tetrapeptide corsslinked tetrapeptide (A2pm->D-ala)) (middle of chain) | cytosol | 3.4.16.4 | - | -
rxn08892: murein D,D-carboxypeptidase (murein5p5p) (periplasm) | H2O + two linked disacharide pentapeptide murein units (uncrosslinked, middle of chain) ⇌ D-Alanine + two linked disacharide pentapeptide and tetrapeptide murein units (uncrosslinked, middle of chain) | cytosol | 3.4.16.4 | - | -
rxn08893: murein D,D-carboxypeptidase (murein5p4p) (periplasm) | H2O + two linked disacharide pentapeptide and tetrapeptide murein units (uncrosslinked, middle of chain) ⇌ D-Alanine + two linked disacharide tetrapeptide murein units (uncrosslinked, middle of chain) | cytosol | 3.4.16.4 | - | -
rxn08894: murein D,D-carboxypeptidase (murein5p3p) (periplasm) | H2O + two linked disacharide pentapeptide and tripeptide murein units (uncrosslinked, middle of chain) ⇌ D-Alanine + two linked disacharide tetrapeptide and tripeptide murein units (uncrosslinked, middle of chain) | cytosol | 3.4.16.4 | - | -
rxn08929: murein L,D-carboxypeptidase (murein4p3p) (periplasm) | H2O + two linked disacharide tetrapeptide and tripeptide murein units (uncrosslinked, middle of chain) ⇌ D-Alanine + two linked disacharide tripeptide murein units (uncrosslinked, middle of chain) | cytosol | 3.4.17.13 | - | -
rxn10191: D-alanine-poly(phosphoribitol) ligase | 45 ATP + 45 D-Alanine + Prenol-45n teichoic acid → 45 PPi + 45 AMP + Prenol-45n teichoic acid-alanine substituted | cytosol | 6.1.1.13 | - | -
rxn10196: Teichoic acid (D-alanine substituted) export | Prenol-45n teichoic acid-alanine substituted + Peptidoglycan polymer (n-1 subunits) → Undecaprenylphosphate + glycerol teichoic acid (n=45), linked, D-ala substituted | cytosol | 3.6.3.40 | - | -
rxn08897: murein D,D-endopeptidase (murein5px4p) (periplasm) | H2O + two disacharide linked murein units, pentapeptide crosslinked tetrapeptide (A2pm->D-ala) (middle of chain) ⇌ two linked disacharide pentapeptide and tetrapeptide murein units (uncrosslinked, middle of chain) | cytosol | - | - | -
rxn03964: (R)-2-Hydroxyacid:NADP+ oxidoreductase | NADP + (S)-3-Sulfolactate ⇌ NADPH + H+ + 3-Sulfopyruvate | cytosol | 1.1.1.272 | - | -
rxn03990: nitric oxide, NAD(P)H2:oxygen oxidoreductase | NADH + 2 O2 + 2 NO → NAD + H+ + 2 Nitrate | cytosol | 1.14.12.17 | - | -
rxn14173: Nitrite:(acceptor) oxidoreductase | 2 H+ + 2 Cytochrome c2+ + Nitrate → H2O + Nitrite + 2 Cytochrome c3+ | cytosol | 1.7.99.4 | - | -
rxn03991: nitric oxide, NADPH2:oxygen oxidoreductase | NADPH + 2 O2 + 2 NO → NADP + H+ + 2 Nitrate | cytosol | 1.14.12.17 | - | -
rxn04016: S-adenosyl-L-methionine:(E)-prop-1-ene-1,2,3-tricarboxylate | S-Adenosyl-L-methionine + trans-Aconitate → S-Adenosyl-homocysteine + (E)-3-(Methoxycarbonyl)pent-2-enedioate | cytosol | 2.1.1.144 | - | -
rxn04093: sarcosine:oxygen oxidoreductase (deaminating) | H2O + O2 + Sarcosine → H2O2 + Glyoxalate + Methanamine | cytosol | 1.4.3.19 | - | -
rxn04094: N-ethylglycine:oxygen oxidoreductase (deaminating) | H2O + O2 + N-Ethylglycine → H2O2 + Glyoxalate + Ethylamine | cytosol | 1.4.3.19 | - | -
rxn04943: L-iditol:NAD+ 2-oxidoreductase | NADH + H+ + L-Sorbose → NAD + L-Iditol | cytosol | 1.1.1.14 | - | -
rxn05050: 5'-ribonucleotide phosphohydrolase | H2O + 5'-Ribonucleotide → Phosphate + H+ + Ribonucleoside | cytosol | 3.1.3.5 | - | -
rxn05247: FACOAL140(ISO) | ATP + CoA + H+ + fa1 → PPi + AMP + fa1coa | cytosol | 6.2.1.3 | - | -
rxn05248: FACOAL150(anteiso) | ATP + CoA + H+ + fa4 → PPi + AMP + fa4coa | cytosol | 6.2.1.3 | - | -
rxn05249: FACOAL150(ISO) | ATP + CoA + H+ + fa3 → PPi + AMP + fa3coa | cytosol | 6.2.1.3 | - | -
rxn05250: FACOAL160(ISO) | ATP + CoA + H+ + fa6 → PPi + AMP + fa6coa | cytosol | 6.2.1.3 | - | -
rxn05251: FACOAL170(anteiso) | ATP + CoA + H+ + fa12 → PPi + AMP + fa12coa | cytosol | 6.2.1.3 | - | -
rxn05252: FACOAL170(ISO) | ATP + CoA + H+ + fa11 → PPi + AMP + fa11coa | cytosol | 6.2.1.3 | - | -
rxn05762: Chloride:hydrogen-peroxide oxidoreductase | H2O2 + 2 Cl- + 2 RH ⇌ 2 H2O + 2 RCl | cytosol | 1.11.1.10 | - | -
rxn13963: chloride:hydrogen-peroxide oxidoreductase | H2O2 + Cl- + RH ⇌ 2 H2O + RCl | cytosol | 1.11.1.10 | - | -
rxn05824: Acyl-CoA hydrolase | H2O + Acyl-CoA → CoA + Carboxylic acid + H+ | cytosol | 3.1.2.18, 3.1.2.19, 3.1.2.20 | - | -
rxn05872: Secondary_alcohol:NAD+ oxidoreductase | NADH + H+ + Ketone → NAD + Secondary alcohol | cytosol | 1.1.1.1 | - | -
rxn05873: primary_alcohol:NADP+ oxidoreductase | NADPH + H+ + RCHO → NADP + 1-Alcohol | cytosol | 1.1.1.2, 1.1.1.71 | - | -
rxn06155: 1-Haloalkane halidohydrolase | H2O + 1-Haloalkane ⇌ H+ + 1-Alcohol + Halide | cytosol | 3.8.1.5 | - | -
rxn06500: (S)-2-haloacid halidohydrolase | H2O + (S)-2-Haloacid ⇌ 2 H+ + Halide + (R)-2-Hydroxyacid | cytosol | 3.8.1.2, 3.8.1.10 | - | -
rxn05874: Orthophosphoric-monoester phosphohydrolase (alkaline optimum) | H2O + Phosphate monoester → Phosphate + Alcohol + H+ | cytosol | 3.1.3.1, 3.1.3.2 | - | -
rxn05927: Dethiobiotin:sulfur sulfurtransferase | 2 S-Adenosyl-L-methionine + S + Dethiobiotin → 2 L-Methionine + BIOT + 2 5'-Deoxyadenosine | cytosol | 2.8.1.6 | - | -
rxn06768: Formate acetyltransferase-glycine | S-Adenosyl-L-methionine + Dihydroflavodoxin + [Formate C-acetyltransferase]-glycine ⇌ L-Methionine + 5'-Deoxyadenosine + Flavodoxin semiquinone + [Formate C-acetyltransferase]-glycin-2-yl radical | cytosol | 1.97.1.4 | - | -
rxn07437: L-methionine:thioredoxin-disulfide S-oxidoreductase | H2O + L-Methionine + trdox ⇌ trdrd + L-Methionine (S)-S-oxide | cytosol | 1.8.4.11, 1.8.4.13 | - | -
rxn05733: cysteine synthase (Thiosulfate) | H2S2O3 + O-Acetyl-L-serine + trdrd → Acetate + Sulfite + L-Cysteine + trdox | cytosol | 4.2.99.8, 2.5.1.47, 2.5.1.49 | - | -
rxn06595: peptide-L-methionine:thioredoxin-disulfide S-oxidoreductase | H2O + trdox + Peptide-L-methionine ⇌ trdrd + Peptide-L-methionine (S)-S-oxide | cytosol | 1.8.4.11 | - | -
rxn06648: 2'-Deoxyribonucleoside triphosphate:oxydized-thioredoxin | Ribonucleoside triphosphate + trdrd → H2O + 2'-Deoxyribonucleoside triphosphate + trdox | cytosol | 1.17.4.2 | - | -
rxn07438: peptide-methionine:thioredoxin-disulfide S-oxidoreductase | H2O + trdox + Peptide-L-methionine ⇌ trdrd + Peptide-L-methionine (R)-S-oxide | cytosol | 1.8.4.12 | - | -
rxn05934: L-Histidinal:NAD+ oxidoreductase | 2 NADH + H+ + L-Histidine → H2O + 2 NAD + L-Histidinal | cytosol | 1.1.1.23 | - | -
rxn05962: 2-Lysophosphatidylcholine acylhydrolase | 2 H2O + Lecithin → 2 Carboxylic acid + 2 H+ + Glycerophosphocholine | cytosol | 3.1.1.5 | - | -
rxn05979: (S)-2-Hydroxy-acid:oxygen 2-oxidoreductase | O2 + (S)-2-Hydroxyacid → H2O2 + 2-Oxo acid | cytosol | 1.1.3.15 | - | -
rxn05778 | NADH + NH3 + 2-Oxo acid → H2O + NAD + alpha-Amino acid | cytosol | 1.4.1.1, 1.4.1.2, 1.4.1.3, 1.4.1.4, 1.4.1.5, 1.4.1.7, 1.4.1.8, 1.4.1.9, 1.4.1.10, 1.4.1.12, 1.4.1.15, 1.4.1.19, 1.4.1.20 | - | -
rxn05779 | NADPH + NH3 + 2-Oxo acid → H2O + NADP + alpha-Amino acid | cytosol | 1.4.1.1, 1.4.1.2, 1.4.1.3, 1.4.1.4, 1.4.1.5, 1.4.1.7, 1.4.1.8, 1.4.1.9, 1.4.1.10, 1.4.1.12, 1.4.1.15, 1.4.1.19, 1.4.1.20 | - | -
rxn05990: triacylglycerol acylhydrolase | H2O + Triglyceride → Carboxylic acid + H+ + 1,2-Diacyl-sn-glycerol | cytosol | 3.1.1.3, 3.1.1.34, 3.1.1.79 | - | -
rxn06218: 1,2-Diacyl-sn-glycerol acylhydrolase | H2O + 1,2-Diacyl-sn-glycerol → Carboxylic acid + H+ + 2-Glyceride | cytosol | 3.1.1.3 | - | -
rxn05994: acyl-[acyl-carrier-protein]:NAD+ oxidoreductase | NADH + H+ + trans-2,3-Dehydroacyl-[acyl-carrier protein] → NAD + Acyl-[acyl-carrier protein] | cytosol | 1.3.1.9 | - | -
rxn06108: NADH:ubiquinone oxidoreductase | NADH + H+ + Q → NAD + QH2 | cytosol | 1.6.5.3 | - | -
rxn06194: Protein glutamine amidohydrolase | H2O + Protein glutamine → NH3 + Protein glutamate | cytosol | 3.5.1.44 | - | -
rxn06285 | S-Adenosyl-L-methionine + DNA adenine → S-Adenosyl-homocysteine + H+ + DNA 6-methylaminopurine | cytosol | 2.1.1.72 | - | -
rxn06298: tRNA-uridine uracilmutase | tRNA uridine → tRNA pseudouridine | cytosol | 5.4.99.12 | - | -
rxn06328: alpha-L-fucoside fucohydrolase | H2O + alpha-L-Fucoside → Alcohol + L-Fucose | cytosol | 3.2.1.51 | - | -
rxn06394 | H2O + GM3 → Neu5Ac + LacCer | cytosol | 3.2.1.18 | - | -
rxn06459: 5,10-Methylenetetrahydrofolate:tRNA-UpsiC | 5-10-Methylenetetrahydrofolate + FADH2 + tRNA UpsiC → FAD + Tetrahydrofolate + tRNA TpsiC | cytosol | 2.1.1.74 | - | -
rxn06485: tRNA-guanine:queuine tRNA-ribosyltransferase | Base Q + tRNA guanine → H+ + Guanine + tRNA queuine | cytosol | 2.4.2.29 | - | -
rxn06522: Monocarboxylic acid amide amidohydrolase | H2O + Monocarboxylic acid amide → NH3 + Carboxylic acid | cytosol | 3.5.1.4 | - | -
rxn06525: NADH:protein-disulfide oxidoreductase | NAD + Protein dithiol → NADH + H+ + Protein disulfide | cytosol | 1.8.1.8 | - | -
rxn06526: NADPH:protein-disulfide oxidoreductase | NADP + Protein dithiol ⇌ NADPH + H+ + Protein disulfide | cytosol | 1.8.1.8 | - | -
rxn06584: S-(2-Hydroxyacyl)glutathione hydrolase | H2O + S-(2-Hydroxyacyl)glutathione → GSH + 2-Hydroxy carboxylate | cytosol | 3.1.2.6 | - | -
rxn08171: arsenate reductase | 2 GSH + 2 H+ + Arsenate ⇌ H2O + Oxidized glutathione + Arsenite | cytosol | 1.20.4.1 | - | -
rxn06624: Aminoacyl-tRNA aminoacylhydrolase | H2O + N-Substituted aminoacyl-tRNA → H+ + tRNA + N-Substituted amino acid | cytosol | 3.1.1.29 | - | -
rxn06701: Digalactosyl-diacylglycerol galactohydrolase | H2O + DGDG → Galactose + MGDG | cytosol | 3.2.1.22 | - | -
rxn06760 | H2O + GD1a → Neu5Ac + GM1 | cytosol | 3.2.1.18 | - | -
rxn06751: D-Galactosyl-N-acetyl-D-galactosaminyl-(N-acetylneuraminyl)-D- | H2O + GM1 → Galactose + GM2 | cytosol | 3.2.1.23 | - | -
rxn06752 | H2O + GM2 → Neu5Ac + GA2 | cytosol | 3.2.1.18 | - | -
rxn06823: Cyanoglycoside glucohydrolase | H2O + Cyanoglycoside → D-Glucose + Cyanohydrin | cytosol | 3.2.1.21 | - | -
rxn06889 | cis-3-Chloro-2-propene-1-ol → 2 H+ + cis-3-Chloroallyl aldehyde | cytosol | 1.1.1.1 | - | -
rxn06958: rubredoxin:superoxide oxidoreductase | 2 H+ + O2- + Reduced rubredoxin ⇌ H2O2 + Oxidized rubredoxin | cytosol | 1.15.1.2 | - | -
rxn07056 | H2O + Amide → NH3 + Carboxylic acid | cytosol | 3.5.1.1, 3.5.1.2, 3.5.1.3, 3.5.1.4, 3.5.1.5, 3.5.1.6, 3.5.1.12, 3.5.1.19, 3.5.1.20, 3.5.1.29, 3.5.1.30, 3.5.1.35, 3.5.1.38, 3.5.1.42, 3.5.1.43, 3.5.1.44 | - | -
rxn07251: NADH:quinone oxidoreductase | NADH + H+ + Chinone → NAD + Quinol | cytosol | 1.6.5.2 | - | -
rxn07987: 3-oxoacyl-[acyl-carrier-protein] reductase (n-C12:1) | NADPH + H+ + 3-oxo-cis-dodec-5-enoyl-[acyl-carrier protein] → NADP + (R)-3-hydroxy-cis-dodec-5-enoyl-[acyl-carrier protein] | cytosol | 1.1.1.100 | - | -
rxn07989: 3-oxoacyl-[acyl-carrier-protein] reductase (n-C14:1) | NADPH + H+ + 3-oxo-cis-myristol-7-eoyl-[acyl-carrier protein] → NADP + (R)-3-hydroxy-cis-myristol-7-eoyl-[acyl-carrier protein] | cytosol | 1.1.1.100 | - | -
rxn07991: 3-oxoacyl-[acyl-carrier-protein] reductase (n-C16:1) | NADPH + H+ + 3-oxo-cis-palm-9-eoyl-[acyl-carrier protein] → NADP + (R)-3-hydroxy-cis-palm-9-eoyl-[acyl-carrier protein] | cytosol | 1.1.1.100 | - | -
rxn07992: 3-oxoacyl-[acyl-carrier-protein] reductase (n-C18:0) | NADPH + H+ + 3-Oxooctadecanoyl-[acyl-carrier protein] → NADP + R-3-Hydroxyoctadecanoyl-acyl-carrierprotein- | cytosol | 1.1.1.100 | - | -
rxn07993: 3-oxoacyl-[acyl-carrier-protein] reductase (n-C18:1) | NADPH + H+ + 3-oxo-cis-vacc-11-enoyl-[acyl-carrier protein] → NADP + (R)-3-hydroxy-cis-vacc-11-enoyl-[acyl-carrier protein] | cytosol | 1.1.1.100 | - | -
rxn07994: 3-oxoacyl-[acyl-carrier-protein] reductase (n-C4:0) | NADPH + H+ + Acetoacetyl-ACP → NADP + (R)-3-Hydroxyacyl-[acyl-carrier protein] | cytosol | 1.1.1.100 | - | -
rxn08180: Biotin synthase | S-Adenosyl-L-methionine + S + Dethiobiotin → L-Methionine + H+ + BIOT + 5'-Deoxyadenosine | cytosol | 2.8.1.6 | - | -
rxn08294: diacylglycerol kinase (n-C12:0) | ATP + 1,2-Diacyl-sn-glycerol didodecanoyl → ADP + 1,2-didodecanoyl-sn-glycerol 3-phosphate | cytosol | 2.7.1.107 | - | -
rxn08295: diacylglycerol kinase (n-C14:0) | ATP + 1,2-Diacyl-sn-glycerol ditetradecanoyl → ADP + 1,2-ditetradecanoyl-sn-glycerol 3-phosphate | cytosol | 2.7.1.107 | - | -
rxn08296: diacylglycerol kinase (n-C14:1) | ATP + 1,2-Diacyl-sn-glycerol ditetradec-7-enoyl → ADP + 1,2-ditetradec-7-enoyl-sn-glycerol 3-phosphate | cytosol | 2.7.1.107 | - | -
rxn08297: diacylglycerol kinase (n-C16:0) | ATP + 1,2-Diacyl-sn-glycerol dihexadecanoyl → ADP + 1,2-dihexadecanoyl-sn-glycerol 3-phosphate | cytosol | 2.7.1.107 | - | -
rxn08298: diacylglycerol kinase (n-C16:1) | ATP + 1,2-Diacyl-sn-glycerol dihexadec-9-enoyl → ADP + 1,2-dihexadec-9-enoyl-sn-glycerol 3-phosphate | cytosol | 2.7.1.107 | - | -
rxn08299: diacylglycerol kinase (n-C18:0) | ATP + 1,2-Diacyl-sn-glycerol dioctadecanoyl → ADP + 1,2-dioctadecanoyl-sn-glycerol 3-phosphate | cytosol | 2.7.1.107 | - | -
rxn08300: diacylglycerol kinase (n-C18:1) | ATP + 1,2-Diacyl-sn-glycerol dioctadec-11-enoyl → ADP + 1,2-dioctadec-11-enoyl-sn-glycerol 3-phosphate | cytosol | 2.7.1.107 | - | -
rxn08386: enoyl-[acyl-carrier-protein] reductase (NADH) (n-C12:1) | NADH + H+ + trans-3-cis-5-dodecenoyl-[acyl-carrier protein] → NAD + cis-dodec-5-enoyl-[acyl-carrier protein] | cytosol | 1.3.1.9 | - | -
rxn08390: enoyl-[acyl-carrier-protein] reductase (NADH) (n-C14:1) | NADH + H+ + trans-3-cis-7-myristoleoyl-[acyl-carrier protein] → NAD + Tetradecenoyl-ACP | cytosol | 1.3.1.9 | - | -
rxn08394: enoyl-[acyl-carrier-protein] reductase (NADH) (n-C16:1) | NADH + H+ + trans-3-cis-9-palmitoleoyl-[acyl-carrier protein] → NAD + Hexadecenoyl-ACP | cytosol | 1.3.1.9 | - | -
rxn08396: enoyl-[acyl-carrier-protein] reductase (NADH) (n-C18:0) | NADH + H+ + trans-octadec-2-enoyl-[acyl-carrier protein] → NAD + Octadecanoyl-ACP | cytosol | 1.3.1.9 | - | -
rxn08398: enoyl-[acyl-carrier-protein] reductase (NADH) (n-C18:1) | NADH + H+ + trans-3-cis-11-vacceoyl-[acyl-carrier protein] → NAD + Octadecenoyl-ACP | cytosol | 1.3.1.9 | - | -
rxn08448: fatty-acid-CoA ligase (decanoate transport via vectoral Co-A coupling) | ATP + CoA + H+ + Decanoate → PPi + AMP + Decanoyl-CoA | cytosol | 6.2.1.3 | - | -
rxn08456: fatty-acid-CoA ligase (hexanoate transport via vectoral Co-A coupling) | ATP + CoA + H+ + Hexanoate → PPi + AMP + Hexanoyl-CoA | cytosol | 6.2.1.3 | - | -
rxn08457: fatty-acid-CoA ligase (octanoate transport via vectoral Co-A coupling) | ATP + CoA + H+ + octanoate → PPi + AMP + Octanoyl-CoA | cytosol | 6.2.1.3 | - | -
rxn08668: Glycerophosphodiester phosphodiesterase (Glycerophosphoserine) | H2O + Glycerophosphoserine → L-Serine + Glycerol-3-phosphate | cytosol | 3.1.4.46 | - | -
rxn01097: 2,3-Dihydroxybenzoate:L-serine ligase | ATP + L-Serine + 2,3-Dihydroxybenzoate → ADP + Phosphate + H+ + 2,3-Dihydroxy-N-benzoyl-L-serine | cytosol | 6.3.2.14 | - | -
rxn01098: 2,3-Dihydroxybenzoate:L-serine ligase | ATP + L-Serine + 2,3-Dihydroxybenzoate → PPi + AMP + 2,3-Dihydroxy-N-benzoyl-L-serine | cytosol | 6.3.2.14 | - | -
rxn10111: Phosphatidylserine syntase (Ecoli) | L-Serine + CDP-diacylglycerol → CMP + phosphatidylserine (Ecoli) | cytosol | 2.7.8.8 | - | -
rxn08803: Lysophospholipase L1 (2-acylglycerophosphoethanolamine, n-C12:0) (periplasm) | H2O + 1-Acyl-sn-glycero-3-phosphoethanolamine dodecanoyl → H+ + Glycerophosphoethanolamine + ddca | cytosol | 3.1.1.5 | - | -
rxn08804: Lysophospholipase L1 (2-acylglycerophosphoethanolamine, n-C14:0) (periplasm) | H2O + 1-Acyl-sn-glycero-3-phosphoethanolamine tetradecanoyl → H+ + Glycerophosphoethanolamine + Myristic acid | cytosol | 3.1.1.5 | - | -
rxn08805: Lysophospholipase L1 (2-acylglycerophosphoethanolamine, n-C14:1) (periplasm) | H2O + 1-Acyl-sn-glycero-3-phosphoethanolamine tetradec-7-enoyl → H+ + Glycerophosphoethanolamine + tetradecenoate | cytosol | 3.1.1.5 | - | -
rxn08806: Lysophospholipase L1 (2-acylglycerophosphoethanolamine, n-C16:0) (periplasm) | H2O + 1-Acyl-sn-glycero-3-phosphoethanolamine hexadecanoyl → H+ + Palmitate + Glycerophosphoethanolamine | cytosol | 3.1.1.5 | - | -
rxn08807: Lysophospholipase L1 (2-acylglycerophosphoethanolamine, n-C16:1) (periplasm) | H2O + 1-Acyl-sn-glycero-3-phosphoethanolamine hexadec-9-enoyl → H+ + Glycerophosphoethanolamine + hexadecenoate | cytosol | 3.1.1.5 | - | -
rxn08808: Lysophospholipase L1 (2-acylglycerophosphoethanolamine, n-C18:0) (periplasm) | H2O + H+ + L-2-Lysophosphatidylethanolamine → Glycerophosphoethanolamine + ocdca | cytosol | 3.1.1.5 | - | -
rxn08809: Lysophospholipase L1 (2-acylglycerophosphoethanolamine, n-C18:1) (periplasm) | H2O + L-2-Lysophosphatidylethanolamine → H+ + Glycerophosphoethanolamine + octadecenoate | cytosol | 3.1.1.5 | - | -
rxn08810: Lysophospholipase L1 (2-acylglycerophosphoglycerol, n-C12:0) (periplasm) | H2O + 1-Acyl-sn-glycero-3-phosphoglycerol dodecanoyl → H+ + ddca + Glycerophosphoglycerol | cytosol | 3.1.1.5 | - | -
rxn08669: Glycerophosphodiester phosphodiesterase (Glycerophosphoglycerol) | H2O + Glycerophosphoglycerol → Glycerol-3-phosphate + Glycerol | cytosol | 3.1.4.46 | - | -
rxn08811: Lysophospholipase L1 (2-acylglycerophosphoglycerol, n-C14:0) (periplasm) | H2O + 1-Acyl-sn-glycero-3-phosphoglycerol tetradecanoyl → H+ + Glycerophosphoglycerol + Myristic acid | cytosol | 3.1.1.5 | - | -
rxn08812: Lysophospholipase L1 (2-acylglycerophosphoglycerol, n-C14:1) (periplasm) | H2O + 1-Acyl-sn-glycero-3-phosphoglycerol tetradec-7-enoyl → H+ + Glycerophosphoglycerol + tetradecenoate | cytosol | 3.1.1.5 | - | -
rxn08813: Lysophospholipase L1 (2-acylglycerophosphoglycerol, n-C16:0) (periplasm) | H2O + 1-Acyl-sn-glycero-3-phosphoglycerol hexadecanoyl → H+ + Palmitate + Glycerophosphoglycerol | cytosol | 3.1.1.5 | - | -
rxn08814: Lysophospholipase L1 (2-acylglycerophosphoglycerol, n-C16:1) (periplasm) | H2O + 1-Acyl-sn-glycero-3-phosphoglycerol hexadec-9-enoyl → H+ + Glycerophosphoglycerol + hexadecenoate | cytosol | 3.1.1.5 | - | -
rxn08815: Lysophospholipase L1 (2-acylglycerophosphoglycerol, n-C18:0) (periplasm) | H2O + 1-Acyl-sn-glycero-3-phosphoglycerol octadecanoyl → H+ + ocdca + Glycerophosphoglycerol | cytosol | 3.1.1.5 | - | -
rxn08816: Lysophospholipase L1 (2-acylglycerophosphoglycerol, n-C18:1) (periplasm) | H2O + 1-Acyl-sn-glycero-3-phosphoglycerol octadec-11-enoyl → H+ + Glycerophosphoglycerol + octadecenoate | cytosol | 3.1.1.5 | - | -
rxn08817: Lysophospholipase L2 (2-acylglycerophosphotidate, n-C12:0) | H2O + 2-dodecanoyl-sn-glycerol 3-phosphate → H+ + Glycerol-3-phosphate + ddca | cytosol | 3.1.1.5 | - | -
rxn08818: Lysophospholipase L2 (2-acylglycerophosphotidate, n-C14:0) | H2O + 2-tetradecanoyl-sn-glycerol 3-phosphate → H+ + Glycerol-3-phosphate + Myristic acid | cytosol | 3.1.1.5 | - | -
rxn08819: Lysophospholipase L2 (2-acylglycerophosphotidate, n-C14:1) | H2O + 2-tetradec-7-enoyl-sn-glycerol 3-phosphate → H+ + Glycerol-3-phosphate + tetradecenoate | cytosol | 3.1.1.5 | - | -
rxn08820: Lysophospholipase L2 (2-acylglycerophosphotidate, n-C16:0) | H2O + 2-hexadecanoyl-sn-glycerol 3-phosphate → H+ + Glycerol-3-phosphate + Palmitate | cytosol | 3.1.1.5 | - | -
rxn08821: Lysophospholipase L2 (2-acylglycerophosphotidate, n-C16:1) | H2O + 2-hexadec-9-enoyl-sn-glycerol 3-phosphate → H+ + Glycerol-3-phosphate + hexadecenoate | cytosol | 3.1.1.5 | - | -
rxn08822: Lysophospholipase L2 (2-acylglycerophosphotidate, n-C18:0) | H2O + 2-octadecanoyl-sn-glycerol 3-phosphate → H+ + Glycerol-3-phosphate + ocdca | cytosol | 3.1.1.5 | - | -
rxn08823: Lysophospholipase L2 (2-acylglycerophosphotidate, n-C18:1) | H2O + 2-octadec-11-enoyl-sn-glycerol 3-phosphate → H+ + Glycerol-3-phosphate + octadecenoate | cytosol | 3.1.1.5 | - | -
rxn08838: Lysophospholipase L2 (2-acylglycerophosphoethanolamine, n-C12:0) | H2O + 2-Acyl-sn-glycero-3-phosphoethanolamine dodecanoyl → H+ + Glycerophosphoethanolamine + ddca | cytosol | 3.1.1.5 | - | -
rxn08839: Lysophospholipase L2 (2-acylglycerophosphoethanolamine, n-C14:0) | H2O + 2-Acyl-sn-glycero-3-phosphoethanolamine tetradecanoyl → H+ + Glycerophosphoethanolamine + Myristic acid | cytosol | 3.1.1.5 | - | -
rxn08840: Lysophospholipase L2 (2-acylglycerophosphoethanolamine, n-C14:1) | H2O + 2-Acyl-sn-glycero-3-phosphoethanolamine tetradec-7-enoyl → H+ + Glycerophosphoethanolamine + tetradecenoate | cytosol | 3.1.1.5 | - | -
rxn08841: Lysophospholipase L2 (2-acylglycerophosphoethanolamine, n-C16:0) | H2O + 2-Acyl-sn-glycero-3-phosphoethanolamine (n-C16:0) → H+ + Palmitate + Glycerophosphoethanolamine | cytosol | 3.1.1.5 | - | -
rxn08842: Lysophospholipase L2 (2-acylglycerophosphoethanolamine, n-C16:1) | H2O + 2-Acyl-sn-glycero-3-phosphoethanolamine hexadec-9-enoyl → H+ + Glycerophosphoethanolamine + hexadecenoate | cytosol | 3.1.1.5 | - | -
rxn08843: Lysophospholipase L2 (2-acylglycerophosphoethanolamine, n-C18:0) | H2O + 2-Acyl-sn-glycero-3-phosphoethanolamine (n-C18:0) → H+ + Glycerophosphoethanolamine + ocdca | cytosol | 3.1.1.5 | - | -
rxn08844: Lysophospholipase L2 (2-acylglycerophosphoethanolamine, n-C18:1) | H2O + 2-Acyl-sn-glycero-3-phosphoethanolamine octadec-11-enoyl → H+ + Glycerophosphoethanolamine + octadecenoate | cytosol | 3.1.1.5 | - | -
rxn08845: Lysophospholipase L2 (2-acylglycerophosphoglycerol, n-C12:0) | H2O + 2-Acyl-sn-glycero-3-phosphoglycerol dodecanoyl → H+ + ddca + Glycerophosphoglycerol | cytosol | 3.1.1.5 | - | -
rxn08846: Lysophospholipase L2 (2-acylglycerophosphoglycerol, n-C14:0) | H2O + 2-Acyl-sn-glycero-3-phosphoglycerol tetradecanoyl → H+ + Glycerophosphoglycerol + Myristic acid | cytosol | 3.1.1.5 | - | -
rxn08847: Lysophospholipase L2 (2-acylglycerophosphoglycerol, n-C14:1) | H2O + 2-Acyl-sn-glycero-3-phosphoglycerol tetradec-7-enoyl → H+ + Glycerophosphoglycerol + tetradecenoate | cytosol | 3.1.1.5 | - | -
rxn08848: Lysophospholipase L2 (2-acylglycerophosphoglycerol, n-C16:0) | H2O + 2-Acyl-sn-glycero-3-phosphoglycerol hexadecanoyl → H+ + Palmitate + Glycerophosphoglycerol | cytosol | 3.1.1.5 | - | -
rxn08849: Lysophospholipase L2 (2-acylglycerophosphoglycerol, n-C16:1) | H2O + 2-Acyl-sn-glycero-3-phosphoglycerol hexadec-9-enoyl → H+ + Glycerophosphoglycerol + hexadecenoate | cytosol | 3.1.1.5 | - | -
rxn08850: Lysophospholipase L2 (2-acylglycerophosphoglycerol, n-C18:0) | H2O + 2-Acyl-sn-glycero-3-phosphoglycerol octadecanoyl → H+ + ocdca + Glycerophosphoglycerol | cytosol | 3.1.1.5 | - | -
rxn08851: Lysophospholipase L2 (2-acylglycerophosphoglycerol, n-C18:1) | H2O + 2-Acyl-sn-glycero-3-phosphoglycerol octadec-11-enoyl → H+ + Glycerophosphoglycerol + octadecenoate | cytosol | 3.1.1.5 | - | -
rxn08857: Lysyl-tRNA synthetase | ATP + L-Lysine + H+ + tRNA(Lys) → PPi + AMP + L-Lysine-tRNA (Lys) | cytosol | 6.1.1.6 | - | -
rxn08926: murein L,D-carboxypeptidase (murein5px4p) (periplasm) | H2O + two disacharide linked murein units, pentapeptide crosslinked tetrapeptide (A2pm->D-ala) (middle of chain) ⇌ Ala-Ala + two disacharide linked murein units, tripeptide crosslinked tetrapeptide (A2pm->D-ala) (middle of chain) | cytosol | 3.4.17.13 | - | -
rxn08928: murein L,D-carboxypeptidase (murein5p5p) (periplasm) | H2O + two linked disacharide pentapeptide murein units (uncrosslinked, middle of chain) ⇌ Ala-Ala + two linked disacharide pentapeptide and tripeptide murein units (uncrosslinked, middle of chain) | cytosol | 3.4.17.13 | - | -
rxn09010: 5'-nucleotidase (dIMP) | H2O + dIMP → Phosphate + H+ + Deoxyinosine | cytosol | 3.1.3.5 | - | -
rxn09016: Nucleoside triphosphate tripolyhydrolase | H2O + GTP → H+ + Guanosine + Triphosphate | cytosol | 3.1.5.1 | - | -
rxn09176: polyphosphate kinase | ATP + Phosphate + H+ ⇌ ADP + PPi | cytosol | 2.7.4.1 | - | -
rxn09341: UDP-N-acetyl-D-glucosamine pyrophosphohydrolase (periplasm) | H2O + UDP-N-acetylglucosamine → UMP + N-Acetyl-D-glucosamine1-phosphate | cytosol | 3.6.1.45 | - | -
rxn08038: N-acetyl-D-glucosamine 1-phosphatase (periplasm) | H2O + N-Acetyl-D-glucosamine1-phosphate → Phosphate + H+ + N-Acetyl-D-glucosamine | cytosol | 3.1.3.10 | - | -
rxn09348: UDPgalactose pyrophosphohydrolase | H2O + UDP-galactose → UMP + D-Galactose 1-phosphate | cytosol | 3.6.1.45 | - | -
rxn08571: D-galactose 1-phosphatase | H2O + D-Galactose 1-phosphate → Phosphate + H+ + Galactose | cytosol | 3.1.3.10 | - | -
rxn09355: UDP-D-glucuronate pyrophosphohydrolase (periplasm) | H2O + UDPglucuronate → UMP + D-Glucuronate 1-phosphate | cytosol | 3.6.1.45 | - | -
rxn09395: L-sorbitol dehydrogenase (L-sorbose-producing) | NADH + H+ + L-Sorbose → NAD + D-Gulitol | cytosol | 1.1.1.14 | - | -
rxn09399: 1,4-alpha-glucan branching enzyme | Amylose ⇌ Glycogen | cytosol | 2.4.1.18 | - | -
rxn05740: cpd00155 phosphorylase | Phosphate + H+ + Glycogen ⇌ Glucose-1-phosphate + glycogen(n-1) | cytosol | 2.4.1.1 | - | -
rxn10363: glycogen phosphorylase | Phosphate + H+ + branching glycogen ⇌ Glucose-1-phosphate + glycogen(n-1)branch | cytosol | 2.4.1.1 | - | -
rxn08615: glycogen synthase (ADPGlc) | ADPglucose + glycogen(n-1) ⇌ ADP + Glycogen | cytosol | 2.4.1.21 | - | -
rxn08605: 1,4-alpha-glucan branching enzyme (glycogen -> bglycogen) | Glycogen ⇌ branching glycogen | cytosol | 2.4.1.18 | - | -
rxn09412: glutamate-5-semialdehyde dehydrogenase | NADH + L-Glutamyl 5-phosphate ⇌ NAD + Phosphate + L-Glutamate5-semialdehyde | cytosol | 1.2.1.41 | - | -
rxn09445: fatty-acid--CoA ligase (n-C26:0), peroxisomal | ATP + CoA + H+ + hexacosanoate → PPi + AMP + Hexacosanoyl-CoA | cytosol | 6.2.1.3 | - | -
rxn09446: fatty-acid--CoA ligase (n-C24:0), peroxisomal | ATP + CoA + H+ + tetracosanoate → PPi + AMP + Lignoceroyl-CoA | cytosol | 6.2.1.3 | - | -
rxn09447: fatty-acid--CoA ligase (octadecynoate) | ATP + CoA + H+ + octadecynoate → PPi + AMP + Octadecynoyl-CoA | cytosol | 6.2.1.3 | - | -
rxn09523: NADH dehydrogenase, mitochondrial | NADH + H+ + Ubiquinone-6 → NAD + Ubiquinol-6 | cytosol | 1.6.99.3 | - | -
rxn09531: biotin synthase | S + Dethiobiotin → 2 H+ + BIOT | cytosol | 2.8.1.6 | - | -
rxn09633: 4-amino-5-hydroxymethyl-2-methylpyrimidine synthetase | AIR → Phosphate + Glycolaldehyde + Toxopyrimidine | cytosol | - | - | -
rxn09889: dihydroxy-acid dehydratase (2,3-dihydroxy-3-methylpentanoate) | 2,3-Dihydroxy-3-methylvalerate → H2O + (R)-2-Oxo-3-methylpentanoate | cytosol | 4.2.1.9 | - | -
rxn09952: alpha-amylase | Starch ⇌ Dextrin | cytosol | 3.2.1.1 | - | -
rxn09988: alpha-N-arabinofuranosidase | 2 H2O + Arabinan ⇌ 3 L-Arabinose | cytosol | 3.2.1.55 | - | -
rxn09995: xylan 1,4-beta-xylosidase | H2O + 1,4-beta-D-Xylan ⇌ Xylose | cytosol | 3.2.1.37 | - | -
rxn10019: fatty-acid--CoA ligase (Iso-C16:1) | ATP + CoA + Fatty acid (Iso-C16:1) → PPi + AMP + Iso-C16:1 CoA | cytosol | 6.2.1.3 | - | -
rxn10020: fatty-acid--CoA ligase (anteiso-C17:1) | ATP + CoA + Fatty acid (Anteiso-C17:1) → PPi + AMP + Anteiso-C17:1 CoA | cytosol | 6.2.1.3 | - | -
rxn10021: fatty-acid--CoA ligase (Iso-C17:1) | ATP + CoA + Fatty acid (Iso-C17:1) → PPi + AMP + Iso-C17:1 CoA | cytosol | 6.2.1.3 | - | -
rxn10054: dCMP deaminase (CMP) | H2O + CMP + H+ → NH3 + UMP | cytosol | 3.5.4.12 | - | -
rxn10056: NAD kinase (GTP) | NAD + GTP → NADP + GDP | cytosol | 2.7.1.23 | - | -
rxn10058: NAD kinase (dGTP) | NAD + dGTP → NADP + dGDP | cytosol | 2.7.1.23 | - | -
rxn10060: NAD kinase (dTTP) | NAD + TTP → NADP + dTDP | cytosol | 2.7.1.23 | - | -
rxn10091: cob(I)alamin adenosyltransferase | H2O + ATP + Cbl ⇌ Phosphate + PPi + Calomide | cytosol | 2.5.1.17 | - | -
rxn10192: CDP-glycerol:poly(glycerophosphate) glycerophosphotransferase | 45 CDPglycerol + N-Acetyl-beta-D-mannosaminyl-1,4-N-acetyl-D- glucosaminyldiphosphoundecaprenol → 45 CMP + Prenol-45n teichoic acid | cytosol | 2.7.8.12 | - | -
rxn10194: Teichoic acid (unsubstituted) export | Prenol-45n teichoic acid + Peptidoglycan polymer (n-1 subunits) → Undecaprenylphosphate + glycerol teichoic acid (n=45), linked, unsubstituted | cytosol | 3.6.3.40 | - | -
rxn10253: isoheptadecanoyl-Diacylglycerol kinase | ATP + 1,2-Diisoheptadecanoyl-sn-glycerol → ADP + 1,2-diisoheptadecanoyl-sn-glycerol 3-phosphate | cytosol | 2.7.1.107 | - | -
rxn10254: anteisoheptadecanoyl-Diacylglycerol kinase | ATP + 1,2-Dianteisoheptadecanoyl-sn-glycerol → ADP + 1,2-dianteisoheptadecanoyl-sn-glycerol 3-phosphate | cytosol | 2.7.1.107 | - | -
rxn10255: isotetradecanoyl-Diacylglycerol kinase | ATP + 1,2-Diisotetradecanoyl-sn-glycerol → ADP + 1,2-diisotetradecanoyl-sn-glycerol 3-phosphate | cytosol | 2.7.1.107 | - | -
rxn10256: isopentadecanoyl-Diacylglycerol kinase | ATP + 1,2-Diisopentadecanoyl-sn-glycerol → ADP + 1,2-diisopentadecanoyl-sn-glycerol 3-phosphate | cytosol | 2.7.1.107 | - | -
rxn10257: anteisopentadecanoyl-Diacylglycerol kinase | ATP + 1,2-Dianteisopentadecanoyl-sn-glycerol → ADP + 1,2-dianteisopentadecanoyl-sn-glycerol 3-phosphate | cytosol | 2.7.1.107 | - | -
rxn10258: isohexadecanoyl-Diacylglycerol kinase | ATP + 1,2-Diisohexadecanoyl-sn-glycerol → ADP + 1,2-diisohexadecanoyl-sn-glycerol 3-phosphate | cytosol | 2.7.1.107 | - | -
rxn10289: palmitoyl-lipoteichoic acid synthesis (n=24), linked, unsubstituted | 24 CDPglycerol + Diglucosyl-1,2 dipalmitoylglycerol → 24 CMP + Palmitoyllipoteichoic acid (n=24), linked, unsubstituted | cytosol | 2.7.8.12 | - | -
rxn10290: myristoyl-lipoteichoic acid synthesis (n=24), linked, unsubstituted | 24 CDPglycerol + Diglucosyl-1,2 dimyristoylglycerol → 24 CMP + Myristoyllipoteichoic acid (n=24), linked, unsubstituted | cytosol | 2.7.8.12 | - | -
rxn10291: stearoyl-lipoteichoic acid synthesis (n=24), linked, unsubstituted | 24 CDPglycerol + Diglucosyl-1,2 distearoylglycerol → 24 CMP + Stearoyllipoteichoic acid (n=24), linked, unsubstituted | cytosol | 2.7.8.12 | - | -
rxn10292: isoheptadecanoyl-lipoteichoic acid synthesis (n=24), linked, unsubstituted | 24 CDPglycerol + Diglucosyl-1,2 diisoheptadecanoylglycerol → 24 CMP + Isoheptadecanoyllipoteichoic acid (n=24), linked, unsubstituted | cytosol | 2.7.8.12 | - | -
rxn10293: anteisoheptadecanoyl-lipoteichoic acid synthesis (n=24), linked, unsubstituted | 24 CDPglycerol + Diglucosyl-1,2 dianteisoheptadecanoylglycerol → 24 CMP + Anteisoheptadecanoyllipoteichoic acid (n=24), linked, unsubstituted | cytosol | 2.7.8.12 | - | -
rxn10294: isotetradecanoyl-lipoteichoic acid synthesis (n=24), linked, unsubstituted | 24 CDPglycerol + Diglucosyl-1,2 diisotetradecanoylglycerol → 24 CMP + Isotetradecanoyllipoteichoic acid (n=24), linked, unsubstituted | cytosol | 2.7.8.12 | - | -
rxn10295: isopentadecanoyl-lipoteichoic acid synthesis (n=24), linked, unsubstituted | 24 CDPglycerol + Diglucosyl-1,2 diisopentadecanoylglycerol → 24 CMP + Isopentadecanoyllipoteichoic acid (n=24), linked, unsubstituted | cytosol | 2.7.8.12 | - | -
rxn10296: anteisopentadecanoyl-lipoteichoic acid synthesis (n=24), linked, unsubstituted | 24 CDPglycerol + Diglucosyl-1,2 dianteisopentadecanoylglycerol → 24 CMP + Anteisopentadecanoyllipoteichoic acid (n=24), linked, unsubstituted | cytosol | 2.7.8.12 | - | -
rxn10297: isohexadecanoyl-lipoteichoic acid synthesis (n=24), linked, unsubstituted | 24 CDPglycerol + Diglucosyl-1,2 diisohexadecanoylglycerol → 24 CMP + Isohexadecanoyllipoteichoic acid (n=24), linked, unsubstituted | cytosol | 2.7.8.12 | - | -
rxn10404: fatty-acid--CoA ligase (Iso-C14:0) | ATP + CoA + H+ + fa1 → PPi + AMP + Iso-C14:0 CoA | cytosol | 6.2.1.3 | - | -
rxn10405: fatty-acid--CoA ligase (anteiso-C15:0) | ATP + CoA + H+ + fa4 → PPi + AMP + Anteiso-C15:0 CoA | cytosol | 6.2.1.3 | - | -
rxn10406: fatty-acid--CoA ligase (Iso-C15:0) | ATP + CoA + H+ + fa3 → PPi + AMP + Iso-C15:0 CoA | cytosol | 6.2.1.3 | - | -
rxn10407: fatty-acid--CoA ligase (Iso-C16:0) | ATP + CoA + H+ + fa6 → PPi + AMP + Iso-C16:0 CoA | cytosol | 6.2.1.3 | - | -
rxn10408: fatty-acid--CoA ligase (anteiso-C17:0) | ATP + CoA + H+ + fa12 → PPi + AMP + Anteiso-C17:0 CoA | cytosol | 6.2.1.3 | - | -
rxn10409: fatty-acid--CoA ligase (Iso-C17:0) | ATP + CoA + H+ + fa11 → PPi + AMP + Iso-C17:0 CoA | cytosol | 6.2.1.3 | - | -
rxn11548: S-Adenosyl-L-methionine:tRNA (guanine-N1-)-methyltransferase | S-Adenosyl-L-methionine + tRNA guanine → S-Adenosyl-homocysteine + H+ + tRNA containing N1-methylguanine | cytosol | 2.1.1.31 | - | -
rxn11550: S-Adenosyl-L-methionine:tRNA (guanine-N7-)-methyltransferase | S-Adenosyl-L-methionine + tRNA guanine → S-Adenosyl-homocysteine + tRNA containing N7-methylguanine | cytosol | 2.1.1.33 | - | -
rxn11599 | H2O + Penicillin G → H+ + Benzylpenicilloic acid | cytosol | 3.5.2.6 | - | -
rxn12218: ferrochelatase | Fe2+ + Protoporphyrin ⇌ Heme + 2 H+ | cytosol | - | - | -
rxn12778: adenine phosphoribosyltransferase | PPi + AICAR ⇌ PRPP + C04051 | cytosol | 2.4.2.7 | - | -
rxn13420: 3-Hydroxybutyryl-CoA-hydratase | H2O + Crotonyl-CoA ⇌ 3-Hydroxybutyryl-CoA | cytosol | - | - | -
rxn13421: 3-Hydroxybutyryl-CoA-reductase | NAD + 3-Hydroxybutyryl-CoA ⇌ NADH + H+ + Acetoacetyl-CoA | cytosol | - | - | -
rxn13705: ferredoxin-NADP reductase | NADP + H+ + ferrodoxin (reduced form 4:2) ⇌ NADPH + ferrodoxin (oxidized form 4:2) | cytosol | 1.18.1.2 | - | -
rxn13717: D-lactate dehydrogenase | D-Lactate + Menaquinone 7 → Pyruvate + mql7 | cytosol | 1.1.2.4 | - | -
rxn13718: D-lactate dehydrogenase | D-Lactate + methylmenaquinone 7 → Pyruvate + methymenaquinol 7 | cytosol | 1.1.2.4 | - | -
rxn13728: NADH dehydrogenase (methylmenaquinone7 & no proton) | NADH + H+ + methylmenaquinone 7 → NAD + methymenaquinol 7 | cytosol | 1.6.99.3 | - | -
rxn13741: proline oxidase | L-Proline + Ubiquinone-8 → H+ + 1-Pyrroline-5-carboxylate + Ubiquinol-8 | cytosol | 1.5.1.2 | - | -
rxn13936: Peptidoglycan subunit synthesis | 2 Undecaprenyl-diphospho-N-acetylmuramoyl--N-acetylglucosamine-L-ala-D-glu-meso-2-6-diaminopimeloyl-D-ala-D-ala → 2 H+ + 2 Bactoprenyl diphosphate + two linked disacharide pentapeptide murein units (uncrosslinked, middle of chain) | cytosol | - | - | -
rxn14093: ATP:N-acetyl-D-hexosamine 1-phosphotransferase | ATP + N-Acetyl-D-hexosamine ⇌ ADP + N-Acetyl-alpha-D-hexosamine 1-phosphate | cytosol | 2.7.1.162 | - | -
rxn14132: [enzyme]-S-sulfanylcysteine:tRNA-uridine sulfurtransferase(ATP-hydrolysing) | ATP + tRNA uridine + C15812 ⇌ PPi + AMP + C15811 + tRNA containing s2U | cytosol | 2.8.1.4 | - | -
rxn06181: ATP:[protein]-L-tyrosine O-phosphotransferase (receptor-type) | ATP + Protein tyrosine → ADP + Protein tyrosine phosphate | cytosol | 2.7.10.1, 2.7.10.2, 2.7.12.1, 2.7.12.2 | - | -
rxn06182: Protein-tyrosine-phosphate phosphohydrolase | H2O + Protein tyrosine phosphate → Phosphate + H+ + Protein tyrosine | cytosol | 3.1.3.48 | - | -
rxn06575: Dolichyl-phosphate-D-mannose:protein O-D-mannosyltransferase | Dolichyl phosphate + O-D-Mannosylprotein → H+ + Protein + Dolichyl phosphate D-mannose | cytosol | 2.4.1.109 | - | -
rxn11590: Dolichyl-phosphate-D-mannose:protein O-D-mannosyltransferase | Protein serine + Dolichyl phosphate D-mannose ⇌ Dolichyl phosphate + O-D-Mannosylprotein | cytosol | 2.4.1.109 | - | -